ubiquinol-10 biosynthesis (prokaryotic) in Chrysoparadoxa australica
Subsystem of phaeogem Chrysoparadoxa australica, a genome-scale metabolic model of Chrysoparadoxa australica. It holds 4 reactions and 23 genes.

1. 4-hydroxybenzoate decaprenyltransferase (RXN-9230)
   all-trans-decaprenyl diphosphate + 4-Hydroxybenzoate → 4-hydroxy-3-decaprenylbenzoate + diphosphate  (cytosol)
   Genes: (C_australica_Contig_2133_2_1 and C_australica_Contig_21208_1_1) or (C_australica_Contig_21208_1_1) or (C_australica_Contig_2133_2_1) or (C_australica_Contig_269_13_2)

2. 3-octaprenyl-4-hydroxybenzoate carboxy-lyase (RXN-9231)
   4-hydroxy-3-decaprenylbenzoate + H+ → 2-decaprenylphenol + CO2  (cytosol)
   Genes: (C_australica_Contig_19090_1_1) or (C_australica_Contig_16354_2_1) or (C_australica_Contig_14883_1_1)

3. RXN-9235
   S-adenosyl-L-methionine + all trans-decaprenyl-2-methoxy-6-1,4-benzoquinol → H+ + 6-methoxy-3-methyl-2-all-trans-decaprenyl-1,4-benzoquinol + S-adenosyl-L-homocysteine  (cytosol)
   Genes: (C_australica_Contig_88_12_1) or (C_australica_Contig_18731_1_1 and C_australica_Contig_12729_1_1) or (C_australica_Contig_18731_1_1 and C_australica_Contig_12729_1_1 and C_australica_Contig_88_12_1) or (C_australica_Contig_340_9_1) or (C_australica_Contig_434_3_1) or (C_australica_Contig_1742_2_1) or (C_australica_Contig_338_6_1) or (C_australica_Contig_2_3_1) or (C_australica_Contig_330_22_1) or (C_australica_Contig_210_16_1)

4. 3-demethylubiquinone-10 3-O-methyltransferase (RXN-9237)
   S-adenosyl-L-methionine + 3-demethylubiquinol-10 → H+ + ubiquinol-10 + S-adenosyl-L-homocysteine  (cytosol)
   Genes: (C_australica_Contig_143_34_1) or (C_australica_Contig_792_7_1) or (C_australica_Contig_659_9_1) or (C_australica_Contig_7802_2_1 and C_australica_Contig_8302_1_1) or (C_australica_Contig_563_4_1) or (C_australica_Contig_8302_1_1) or (C_australica_Contig_7802_2_1) or (C_australica_Contig_7725_1_1)